Carbohydrate-active enzymes of one genome, by CAZy family (locus or protein name [GenBank protein]).
Glycoside Hydrolases (GH) in 19 proteins; GlycosylTransferases (GT) in 23 proteins; Polysaccharide Lyases (PL) in 1 proteins; Carbohydrate Esterases (CE) in 1 proteins; Carbohydrate-Binding Modules (CBM) in 6 proteins

GH1
  CFC57_01490 [QKE56811.1]
  CFC57_12435 (LacG) [QKE58746.1]
GH13
  CFC57_02895 (TreC) [QKE57067.1]
  CFC57_08110 [QKE58004.1]
GH32
  CFC57_11595 [QKE58598.1]
GH73
  CFC57_05695 [QKE57560.1]
  CFC57_02625 [QKE57021.1]
  CFC57_14925 [QKE59202.1]
  CFC57_14875 [QKE59195.1]
  CFC57_13030 [QKE59362.1]
  CFC57_09490 [QKE58259.1]
  CFC57_09985 [QKE58333.1]
  CFC57_09870 [QKE58310.1]
GH170
  CFC57_01105 [QKE59278.1]
GHnc
  CFC57_02055 [QKE56919.1]
  CFC57_14450 [QKE59116.1]
  CFC57_00660 [QKE59273.1]
  CFC57_11920 (SceD) [QKE58655.1]
  CFC57_11100 [QKE58511.1]
GT2
  CFC57_03875 [QKE57228.1]
  CFC57_04205 [QKE57290.1]
  CFC57_01440 [QKE56802.1]
  CFC57_14420 [QKE59111.1]
  CFC57_15070 (PgaC) [QKE59229.1]
GT4
  CFC57_03480 [QKE57155.1]
  CFC57_00965 [QKE56717.1]
  CFC57_00950 [QKE56714.1]
  CFC57_05600 (fragment) [QKE57544.1]
  CFC57_00815 [QKE56688.1]
  CFC57_00420 [QKE56625.1]
  CFC57_00430 (fragment) [QKE56627.1]
  CFC57_03485 [QKE57156.1]
  CFC57_14895 (GtfA) [QKE59198.1]
  CFC57_07850 (BshA) [QKE57960.1]
GT26
  CFC57_03855 [QKE57224.1]
GT28
  CFC57_05495 [QKE57528.1]
  CFC57_07645 [QKE57922.1]
GT51
  CFC57_10630 [QKE58425.1]
  CFC57_07810 [QKE57952.1]
  CFC57_09245 [QKE58216.1]
GT119
  CFC57_06015 [QKE57622.1]
  CFC57_11860 [QKE58643.1]
PL8
  CFC57_12500 [QKE58757.1]
CE9
  CFC57_04190 (NagA) [QKE57287.1]
CBM50
  CFC57_04495 [QKE57345.1]
  CFC57_00705 (SpA) [QKE56671.1]
  CFC57_07975 (EbpS) [QKE57982.1]
  CFC57_06745 [QKE57756.1]
CBM50+CBM50
  CFC57_04000 [QKE57252.1]
CBM50+CBM50+CBM50
  CFC57_02840 [QKE57057.1]

Together, these records describe Staphylococcus aureus Smith.